# Galactose metabolism - Aliarcobacter skirrowii
KEGG pathway ask00052
Organism: Aliarcobacter skirrowii (Prokaryotes > Bacteria > Campylobacterota > Aliarcobacter)
Genes are placed on KEGG's reference pathway by orthology. The organism may not use every step.
Class: Metabolism > Carbohydrate metabolism

[Reactions]
* D-Glucose 1-phosphate <=> UDP-glucose. UTP + D-Glucose 1-phosphate <=> Diphosphate + UDP-glucose (R00289, EC 2.7.7.9). Catalysed by UTP--glucose-1-phosphate uridylyltransferase: galU (EI285_04370).
* D-Glucose 1-phosphate <=> alpha-D-Glucose 6-phosphate (R00959, EC 5.4.2.2). Catalysed by phosphomannomutase / phosphoglucomutase: EI285_04375.
